A KEGG organism pathway
Organism: Candidatus Phytoplasma mali (Prokaryotes > Bacteria > Mycoplasmatota > Phytoplasma)
Genes are placed on KEGG's reference pathway by orthology. The organism may not use every step.
Only part of this genome's gene assignments is listed here.

Reaction sequence 1:
(1) Acetyl-CoA <=> Acetyl phosphate. Acetyl-CoA + Orthophosphate <=> CoA + Acetyl phosphate (R00230, EC 2.3.1.8). Catalysed by putative phosphotransacetylase: pduL (ATP_00224).
(2) Acetyl phosphate <=> Acetate. ATP + Acetate <=> ADP + Acetyl phosphate (R00315, EC 2.7.2.1). Catalysed by acetate kinase: ackA (ATP_00319).

The pathway described above: Carbon fixation pathways in prokaryotes - Candidatus Phytoplasma mali
KEGG pathway pml00720
Class: Metabolism > Energy metabolism

Modules complete in this genome:
- Phosphate acetyltransferase-acetate kinase pathway, acetyl-CoA => acetate (M00579)
